# TRIUR3_08114 targets

Organism: Triticum urartu
Source: PlantRegMap
Method: promoter scan with the factor's binding motif, no further support

Genes with the motif in their promoter (503):
EPlTURG00000000055, EPlTURG00000000171, EPlTURG00000000509, EPlTURG00000000514, EPlTURG00000000540, EPlTURG00000000568, EPlTURG00000000574, EPlTURG00000000707, EPlTURG00000000760, EPlTURG00000000797, EPlTURG00000000816, EPlTURG00000000978, EPlTURG00000001140, EPlTURG00000001310, EPlTURG00000001320, EPlTURG00000001321, EPlTURG00000001372, EPlTURG00000001394, EPlTURG00000001710, EPlTURG00000001843, EPlTURG00000001936, EPlTURG00000002062, EPlTURG00000002088, EPlTURG00000002166, EPlTURG00000002180,
EPlTURG00000002272, EPlTURG00000002368, EPlTURG00000010034, TRIUR3_00212, TRIUR3_00237, TRIUR3_00309, TRIUR3_00314, TRIUR3_00316, TRIUR3_00321, TRIUR3_00327, TRIUR3_00416, TRIUR3_00438, TRIUR3_00452, TRIUR3_00456, TRIUR3_00491, TRIUR3_00776, TRIUR3_00789, TRIUR3_01068, TRIUR3_01185, TRIUR3_01235, TRIUR3_01760, TRIUR3_01875, TRIUR3_02061, TRIUR3_02220, TRIUR3_02221,
TRIUR3_02223, TRIUR3_02224, TRIUR3_02384, TRIUR3_02389, TRIUR3_02420, TRIUR3_02428, TRIUR3_02437, TRIUR3_02534, TRIUR3_02588, TRIUR3_02677, TRIUR3_02732, TRIUR3_02734, TRIUR3_02841, TRIUR3_03118, TRIUR3_03146, TRIUR3_03174, TRIUR3_03176, TRIUR3_03239, TRIUR3_03300, TRIUR3_03442, TRIUR3_03458, TRIUR3_03482, TRIUR3_03575, TRIUR3_03623, TRIUR3_03745,
TRIUR3_03749, TRIUR3_03799, TRIUR3_03823, TRIUR3_03824, TRIUR3_03880, TRIUR3_03976, TRIUR3_03988, TRIUR3_04004, TRIUR3_04153, TRIUR3_04167, TRIUR3_04268, TRIUR3_04473, TRIUR3_04474, TRIUR3_04901, TRIUR3_05200, TRIUR3_05305, TRIUR3_05345, TRIUR3_05362, TRIUR3_05364, TRIUR3_05588, TRIUR3_05673, TRIUR3_05731, TRIUR3_05761, TRIUR3_05814, TRIUR3_05845,
TRIUR3_05965, TRIUR3_06057, TRIUR3_06166, TRIUR3_06170, TRIUR3_06244, TRIUR3_06825, TRIUR3_06904, TRIUR3_06941, TRIUR3_06995, TRIUR3_07054, TRIUR3_07055, TRIUR3_07180, TRIUR3_07183, TRIUR3_07277, TRIUR3_07303, TRIUR3_07344, TRIUR3_07539, TRIUR3_07582, TRIUR3_07740, TRIUR3_07799, TRIUR3_08074, TRIUR3_08083, TRIUR3_08209, TRIUR3_08348, TRIUR3_08354,
TRIUR3_08388, TRIUR3_08449, TRIUR3_08520, TRIUR3_08583, TRIUR3_08586, TRIUR3_08670, TRIUR3_08716, TRIUR3_08814, TRIUR3_08851, TRIUR3_08857, TRIUR3_08928, TRIUR3_09007, TRIUR3_09042, TRIUR3_09131, TRIUR3_09162, TRIUR3_09300, TRIUR3_09382, TRIUR3_09560, TRIUR3_09585, TRIUR3_09698, TRIUR3_10023, TRIUR3_10129, TRIUR3_10190, TRIUR3_10337, TRIUR3_10635,
TRIUR3_10682, TRIUR3_10785, TRIUR3_10867, TRIUR3_10963, TRIUR3_11011, TRIUR3_11021, TRIUR3_11036, TRIUR3_11184, TRIUR3_11193, TRIUR3_11195, TRIUR3_11277, TRIUR3_11441, TRIUR3_11451, TRIUR3_11463, TRIUR3_11468, TRIUR3_11527, TRIUR3_11624, TRIUR3_11676, TRIUR3_11701, TRIUR3_11742, TRIUR3_11797, TRIUR3_11987, TRIUR3_12084, TRIUR3_12096, TRIUR3_12099,
TRIUR3_12100, TRIUR3_12187, TRIUR3_12291, TRIUR3_12320, TRIUR3_12451, TRIUR3_12486, TRIUR3_12509, TRIUR3_12651, TRIUR3_12706, TRIUR3_12781, TRIUR3_13078, TRIUR3_13152, TRIUR3_13187, TRIUR3_13354, TRIUR3_13359, TRIUR3_13364, TRIUR3_13432, TRIUR3_13464, TRIUR3_13527, TRIUR3_13565, TRIUR3_13590, TRIUR3_13605, TRIUR3_13643, TRIUR3_13685, TRIUR3_13690,
TRIUR3_13714, TRIUR3_13745, TRIUR3_13764, TRIUR3_13828, TRIUR3_13906, TRIUR3_13951, TRIUR3_13956, TRIUR3_14018, TRIUR3_14052, TRIUR3_14081, TRIUR3_14220, TRIUR3_14232, TRIUR3_14265, TRIUR3_14326, TRIUR3_14394, TRIUR3_14407, TRIUR3_14455, TRIUR3_14456, TRIUR3_14702, TRIUR3_14738, TRIUR3_14819, TRIUR3_14927, TRIUR3_14998, TRIUR3_15032, TRIUR3_15036,
TRIUR3_15037, TRIUR3_15038, TRIUR3_15064, TRIUR3_15072, TRIUR3_15143, TRIUR3_15155, TRIUR3_15218, TRIUR3_15220, TRIUR3_15307, TRIUR3_15322, TRIUR3_15575, TRIUR3_15646, TRIUR3_15761, TRIUR3_15791, TRIUR3_15808, TRIUR3_15832, TRIUR3_15906, TRIUR3_15956, TRIUR3_16082, TRIUR3_16208, TRIUR3_16318, TRIUR3_16328, TRIUR3_16331, TRIUR3_16333, TRIUR3_16366,
TRIUR3_16387, TRIUR3_16549, TRIUR3_16569, TRIUR3_16604, TRIUR3_16742, TRIUR3_16743, TRIUR3_16766, TRIUR3_16794, TRIUR3_16878, TRIUR3_16879, TRIUR3_16896, TRIUR3_16973, TRIUR3_17039, TRIUR3_17094, TRIUR3_17112, TRIUR3_17122, TRIUR3_17171, TRIUR3_17374, TRIUR3_17424, TRIUR3_17473, TRIUR3_17512, TRIUR3_17536, TRIUR3_17659, TRIUR3_17732, TRIUR3_17902,
TRIUR3_17905, TRIUR3_17923, TRIUR3_18058, TRIUR3_18111, TRIUR3_18325, TRIUR3_18345, TRIUR3_18386, TRIUR3_18452, TRIUR3_18467, TRIUR3_18566, TRIUR3_18700, TRIUR3_18873, TRIUR3_18965, TRIUR3_19052, TRIUR3_19145, TRIUR3_19197, TRIUR3_19322, TRIUR3_19335, TRIUR3_19411, TRIUR3_19465, TRIUR3_19470, TRIUR3_19550, TRIUR3_19570, TRIUR3_19571, TRIUR3_19660,
TRIUR3_19688, TRIUR3_19700, TRIUR3_19739, TRIUR3_19828, TRIUR3_19905, TRIUR3_20048, TRIUR3_20096, TRIUR3_20165, TRIUR3_20312, TRIUR3_20394, TRIUR3_20477, TRIUR3_20491, TRIUR3_20541, TRIUR3_20542, TRIUR3_20550, TRIUR3_20588, TRIUR3_20617, TRIUR3_20781, TRIUR3_20795, TRIUR3_20969, TRIUR3_20974, TRIUR3_21235, TRIUR3_21288, TRIUR3_21450, TRIUR3_21473,
TRIUR3_21488, TRIUR3_21510, TRIUR3_21667, TRIUR3_21753, TRIUR3_21877, TRIUR3_22022, TRIUR3_22186, TRIUR3_22195, TRIUR3_22351, TRIUR3_22735, TRIUR3_22877, TRIUR3_22908, TRIUR3_23034, TRIUR3_23122, TRIUR3_23161, TRIUR3_23162, TRIUR3_23168, TRIUR3_23179, TRIUR3_23302, TRIUR3_23443, TRIUR3_23446, TRIUR3_23701, TRIUR3_23721, TRIUR3_23755, TRIUR3_23759,
TRIUR3_23805, TRIUR3_23861, TRIUR3_23864, TRIUR3_23951, TRIUR3_24181, TRIUR3_24300, TRIUR3_24310, TRIUR3_24319, TRIUR3_24428, TRIUR3_24501, TRIUR3_24535, TRIUR3_24738, TRIUR3_24806, TRIUR3_24810, TRIUR3_25212, TRIUR3_25242, TRIUR3_25294, TRIUR3_25373, TRIUR3_25522, TRIUR3_25527, TRIUR3_25533, TRIUR3_25702, TRIUR3_25808, TRIUR3_26024, TRIUR3_26026,
TRIUR3_26161, TRIUR3_26182, TRIUR3_26350, TRIUR3_26398, TRIUR3_26649, TRIUR3_26666, TRIUR3_26784, TRIUR3_26862, TRIUR3_26975, TRIUR3_27001, TRIUR3_27050, TRIUR3_27065, TRIUR3_27092, TRIUR3_27450, TRIUR3_27616, TRIUR3_27661, TRIUR3_27671, TRIUR3_27686, TRIUR3_27702, TRIUR3_27819, TRIUR3_27841, TRIUR3_27847, TRIUR3_27859, TRIUR3_27889, TRIUR3_27930,
TRIUR3_27957, TRIUR3_27973, TRIUR3_27980, TRIUR3_28030, TRIUR3_28049, TRIUR3_28081, TRIUR3_28145, TRIUR3_28157, TRIUR3_28217, TRIUR3_28366, TRIUR3_28441, TRIUR3_28572, TRIUR3_28775, TRIUR3_28867, TRIUR3_28912, TRIUR3_28929, TRIUR3_28958, TRIUR3_29075, TRIUR3_29191, TRIUR3_29301, TRIUR3_29303, TRIUR3_29402, TRIUR3_29404, TRIUR3_29627, TRIUR3_29653,
TRIUR3_29744, TRIUR3_29758, TRIUR3_29784, TRIUR3_29827, TRIUR3_30002, TRIUR3_30033, TRIUR3_30163, TRIUR3_30237, TRIUR3_30297, TRIUR3_30301, TRIUR3_30359, TRIUR3_30388, TRIUR3_30466, TRIUR3_30512, TRIUR3_30834, TRIUR3_30888, TRIUR3_30908, TRIUR3_31045, TRIUR3_31072, TRIUR3_31084, TRIUR3_31090, TRIUR3_31152, TRIUR3_31216, TRIUR3_31289, TRIUR3_31330,
TRIUR3_31332, TRIUR3_31502, TRIUR3_31536, TRIUR3_31569, TRIUR3_31690, TRIUR3_31803, TRIUR3_31812, TRIUR3_32037, TRIUR3_32047, TRIUR3_32207, TRIUR3_32274, TRIUR3_32286, TRIUR3_32377, TRIUR3_32392, TRIUR3_32400, TRIUR3_32404, TRIUR3_32410, TRIUR3_32429, TRIUR3_32439, TRIUR3_32493, TRIUR3_32534, TRIUR3_32771, TRIUR3_32904, TRIUR3_33233, TRIUR3_33259,
TRIUR3_33611, TRIUR3_33628, TRIUR3_33654, TRIUR3_33659, TRIUR3_33738, TRIUR3_33786, TRIUR3_33824, TRIUR3_34135, TRIUR3_34160, TRIUR3_34205, TRIUR3_34208, TRIUR3_34209, TRIUR3_34353, TRIUR3_34409, TRIUR3_34585, TRIUR3_34595, TRIUR3_34644, TRIUR3_34705, TRIUR3_34783, TRIUR3_35055, TRIUR3_35089, TRIUR3_35118, TRIUR3_35178, TRIUR3_35188, TRIUR3_35228,
TRIUR3_35309, TRIUR3_35330, TRIUR3_35431
